Nitrogen metabolism in Mycolicibacterium sp.
Subsystem of Mycolicibacterium sp. 46.1-1 (Dengtongchu/Genome-metabolic-model), a genome-scale metabolic model of Mycolicibacterium sp.. It holds 16 reactions and 19 genes.
The model file names no subsystems; reactions are grouped by the subsystem or pathway that their identifiers have in BiGG, VMH, KEGG or MetaCyc, so a group may be only a fragment of its pathway.

1. 4-(2-Aminoethyl)-1,2-benzenediol:oxygen oxidoreductase(deaminating)(flavin-containing), EC 1.4.3.21, 1.4.3.4, 1.4.9.2, 1.4.99.4
   Dopamine + H2O + O2 -> 3,4-Dihydroxyphenylacetaldehyde + Hydrogen peroxide + Ammonium  (periplasm)
   Genes: NODE_7_length_251839_cov_47_709001_17

2. Agmatine deaminase, EC 3.5.3.12
   Agmatine + H2O -> N-Carbamoylputrescine + Ammonium  (cytosol)
   Genes: NODE_49_length_19202_cov_59_377114_7

3. N-carbamoylputrescine amidohydrolase
   N-Carbamoylputrescine + 2 H2O + H+ -> Bicarbonate + Ammonium + Putrescine  (cytosol)
   Genes: NODE_11_length_171757_cov_43_788754_101 or NODE_49_length_19202_cov_59_377114_6

4. Cyanate aminohydrolase, EC 4.2.1.104
   Cyanate + 3 H+ + Bicarbonate -> 2 CO2 + Ammonium  (cytosol)
   Genes: NODE_3_length_455574_cov_64_963465_134

5. Urea carboxylase, EC 6.3.4.6
   ATP + Bicarbonate + Urea <-> ADP + Allophanate + H+ + Phosphate  (cytosol)
   Genes: NODE_26_length_80000_cov_48_338644_45

6. Allophanate hydrolase, EC 3.5.1.54
   Allophanate + H2O + 3 H+ -> 2 CO2 + 2 Ammonium  (cytosol)
   Genes: NODE_12_length_165407_cov_61_332797_1 or NODE_26_length_80000_cov_48_338644_45

7. Allantoinase, EC 3.5.2.5
   Allantoin + H2O -> Allantoate + H+  (cytosol)
   Genes: NODE_19_length_117338_cov_49_633373_100 or NODE_3_length_455574_cov_64_963465_146 or NODE_7_length_251839_cov_47_709001_34

8. Carboxylic acid dissociation
   CO2 + H2O <-> Carbonic acid  (cytosol)
   Genes: NODE_18_length_117558_cov_53_067939_57 or NODE_2_length_509190_cov_56_511901_290 or NODE_32_length_53603_cov_62_206041_17 or NODE_3_length_455574_cov_64_963465_135

9. Nitric oxide dioxygenase, EC 1.14.12.17
   NADH + 2 Nitric oxide + 2 O2 -> H+ + NAD+ + 2 Nitrate  (cytosol)
   Genes: NODE_2_length_509190_cov_56_511901_326

10. Nitrate reductase (NADH), EC 1.7.1.1, 1.7.1.2
   H+ + NADH + Nitrate -> H2O + NAD+ + Nitrite  (cytosol)
   Genes: NODE_28_length_67205_cov_60_317393_32 or NODE_4_length_441011_cov_45_197892_145

11. Nitrite reductase (NADH)
   4 H+ + 3 NADH + Nitrite -> H2O + 3 NAD+ + Ammonium hydroxide  (cytosol)
   Genes: NODE_12_length_165407_cov_61_332797_6 and NODE_12_length_165407_cov_61_332797_7

12. Nitrite reductase (NADPH), EC 1.7.1.4
   4 H+ + 3 NADPH + Nitrite -> H2O + 3 NADP+ + Ammonium hydroxide  (cytosol)
   Genes: NODE_12_length_165407_cov_61_332797_6 and NODE_12_length_165407_cov_61_332797_7

13. Nitric oxide dioxygenase, EC 1.14.12.17
   NADPH + 2 Nitric oxide + 2 O2 -> H+ + NADP+ + 2 Nitrate  (cytosol)
   Genes: NODE_2_length_509190_cov_56_511901_326

14. Phenethylamine oxidase, EC 1.4.3.21, 1.4.3.22, 1.4.3.4, 1.4.3.6
   H2O + O2 + Phenethylamine -> Hydrogen peroxide + Ammonium + Phenylacetaldehyde  (periplasm)
   Genes: NODE_7_length_251839_cov_47_709001_17

15. Tyramine:oxygen oxidoreductase(deaminating)(flavin-containing) (periplasm), EC 1.4.3.21, 1.4.3.22, 1.4.3.4, 1.4.9.2, 1.4.99.4
   H2O + O2 + Tyramine -> 4-Hydroxyphenylacetaldehyde + Hydrogen peroxide + Ammonium  (periplasm)
   Genes: NODE_7_length_251839_cov_47_709001_17

16. Ureidoglycolate hydrolase, EC 3.5.1.116, 3.5.3.19
   H2O + 2 H+ + (-)-Ureidoglycolate -> CO2 + Glyoxylate + 2 Ammonium  (cytosol)